Terpenoid backbone biosynthesis in Methanothermus fervidus DSM 2088
Subsystem of KBase model GCF_000166095.1, a genome-scale metabolic model of Methanothermus fervidus DSM 2088. It holds 10 reactions and 3 genes.
The model file names no subsystems; reactions are grouped by the subsystem or pathway that their identifiers have in BiGG, VMH, KEGG or MetaCyc, so a group may be only a fragment of its pathway.

1. (R)-Mevalonate:NADP+ oxidoreductase (CoA acylating), EC 1.1.1.34
   2 NADPH + 2 H+ + HMG-CoA => 2 NADP + CoA + Mevalonic acid  (cytosol)

2. ATP:(R)-mevalonate 5-phosphotransferase, EC 2.7.1.36
   ATP + Mevalonic acid <=> ADP + H+ + 5-phosphomevalonate  (cytosol)
   Genes: mvk

3. ATP:(R)-5-phosphomevalonate phosphotransferase, EC 2.7.4.2
   ATP + H+ + 5-phosphomevalonate => ADP + 5-diphosphomevalonate  (cytosol)

4. ATP:(R)-5-diphosphomevalonate carboxy-lyase (adding ATP; isopentenyl-diphosphate-forming), EC 4.1.1.33
   ATP + 5-diphosphomevalonate => ADP + Phosphate + CO2 + Isopentenyldiphosphate  (cytosol)

5. trans,trans-Farnesyl-diphosphate:isopentenyl-diphosphate farnesyltranstransferase, EC 2.5.1.29
   Isopentenyldiphosphate + Farnesyldiphosphate => PPi + H+ + Geranylgeranyl diphosphate  (cytosol)
   Genes: idsA

6. Isopentenyl-diphosphate delta3-delta2-isomerase, EC 5.3.3.2
   Isopentenyldiphosphate <=> DMAPP  (cytosol)
   Genes: fni

7. Dimethylallyl-diphosphate:isopentenyl-diphosphate, EC 2.5.1.1
   Isopentenyldiphosphate + DMAPP => PPi + H+ + Geranyldiphosphate  (cytosol)
   Genes: idsA

8. Geranyl-diphosphate:isopentenyl-diphosphate geranyltrans-transferase, EC 2.5.1.10
   Isopentenyldiphosphate + Geranyldiphosphate => PPi + H+ + Farnesyldiphosphate  (cytosol)
   Genes: idsA

9. Undecaprenyl diphosphate synthase, EC 2.5.1.31
   8 Isopentenyldiphosphate + Farnesyldiphosphate => 8 PPi + 8 H+ + Bactoprenyl diphosphate  (cytosol)

10. (2E,6E)-farnesyl-diphosphate:isopentenyl-diphosphate farnesyltranstransferase (adding 3 isopentenyl units), EC 2.5.1.83
   3 Isopentenyldiphosphate + Farnesyldiphosphate => 3 PPi + 3 H+ + all-trans-Hexaprenyl diphosphate  (cytosol)

Genes: idsA, fni, mvk